Lipoprotein biosynthesis (signal peptide cleavage) in Streptomyces caelestis

Class: Protein modification. Proteins placed by automatic annotation (unreviewed entries).

Other members. Genes: lspA (HDA41_002126, A0A7W9H1V0)
